A KEGG organism pathway
Organism: Fulvitalea axinellae (Prokaryotes > Bacteria > Bacteroidota > Fulvitalea)
Derived from the reference map by orthology, which does not show that the pathway is active here.

Genes:
* pfkA2 (FUAX_11570): ATP-dependent 6-phosphofructokinase 2 [K00850; EC 2.7.1.11]
* ppk (FUAX_14730): polyphosphate kinase [K00937; EC 2.7.4.1]
* pnp (FUAX_25820): polyribonucleotide nucleotidyltransferase [K00962; EC 2.7.7.8]
* eno_1 (FUAX_33520): enolase [K01689; EC 4.2.1.11]
* eno_2 (FUAX_44150): enolase [K01689; EC 4.2.1.11]
* rho (FUAX_34590): transcription termination factor Rho [K03628]
* FUAX_09210: ATP-dependent DNA helicase RecQ [K03654; EC 5.6.2.4]
* FUAX_11370: ATP-dependent DNA helicase RecQ [K03654; EC 5.6.2.4]
* FUAX_15380: ATP-dependent DNA helicase RecQ [K03654; EC 5.6.2.4]
* dnaK (FUAX_01850): molecular chaperone DnaK [K04043]
* groL (FUAX_21240): 60 kDa chaperonin [K04077; EC 5.6.1.7]
* FUAX_21430: DEAD/DEAH box helicase [K05592; EC 5.6.2.7]
* FUAX_04000: DEAD/DEAH box family ATP-dependent RNA helicase [K11927; EC 5.6.2.7]
* rhlE (FUAX_24330): DEAD/DEAH box helicase [K11927; EC 5.6.2.7]
* FUAX_49990: DEAD/DEAH box helicase [K11927; EC 5.6.2.7]
* rnr (FUAX_13020): ribonuclease R [K12573; EC 3.1.13.1]
* rny (FUAX_31090): ribonucrease Y [K18682; EC 3.1.-.-]

Name of this pathway: RNA degradation - Fulvitalea axinellae
KEGG pathway fax03018
Class: Genetic Information Processing > Folding, sorting and degradation
